MapMan bin: Protein biosynthesis > ribosome biogenesis > rRNA biosynthesis > post-transcriptional rRNA modification > methylation > rRNA adenosine dimethylase (PFC)
Species: Ceratophyllum demersum
Database: MapMan bin assignment (PLAZA 5.0)
Identifier: 17.1.1.2.1.3
Parent bin: Protein biosynthesis > ribosome biogenesis > rRNA biosynthesis > post-transcriptional rRNA modification > methylation

Genes assigned to this bin (1):
- CDE12G0440
